Organism: Alienimonas californiensis. Proteins placed by automatic annotation (unreviewed entries).

Member: lipid IVA 3-deoxy-D-manno-octulosonic acid transferase (EC 2.4.99.12). Genes: waaA (CA12_42150, A0A517PFC6)
  lipid IVA (E. coli) + CMP-3-deoxy-beta-D-manno-octulosonate = alpha-Kdo-(2->6)-lipid IVA (E. coli) + CMP + H(+) [RHEA:28066]

Pathway: LPS core biosynthesis (bacterial outer membrane biogenesis) in Alienimonas californiensis.
